Hormad1
Organism: Rattus norvegicus (translated from human by orthology)
Identifier: D3ZWE7
Protein name: HORMA domain-containing protein 1

Regulation collected from pathway and interaction resources:
- Foxp3 regulates transcription of Hormad1 [HTRIdb; PMID 20554955]